A KEGG organism pathway
Organism: Porphyromonas cangingivalis (Prokaryotes > Bacteria > Bacteroidota > Porphyromonas)
Derived from the reference map by orthology, which does not show that the pathway is active here.

## Reactions
UDP-N-acetyl-alpha-D-glucosamine => UDP-N-acetyl-3-(1-carboxyvinyl)-D-glucosamine. Phosphoenolpyruvate + UDP-N-acetyl-alpha-D-glucosamine <=> UDP-N-acetyl-3-(1-carboxyvinyl)-D-glucosamine + Orthophosphate (R00660, EC 2.5.1.7). Catalysed by UDP-N-acetylglucosamine 1-carboxyvinyltransferase: murA (NCTC12856_00597).
UDP-N-acetyl-3-(1-carboxyvinyl)-D-glucosamine => UDP-N-acetylmuramate. UDP-N-acetylmuramate + NAD+ <=> UDP-N-acetyl-3-(1-carboxyvinyl)-D-glucosamine + NADH + H+ (R03191, EC 1.3.1.98). Catalysed by UDP-N-acetylmuramate dehydrogenase: murB (NCTC12856_00051).
UDP-N-acetylmuramate => UDP-N-acetylmuramoyl-L-alanine. ATP + UDP-N-acetylmuramate + L-Alanine <=> ADP + Orthophosphate + UDP-N-acetylmuramoyl-L-alanine (R03193, EC 6.3.2.8). Catalysed by UDP-N-acetylmuramate--alanine ligase: murC (NCTC12856_00296).
UDP-N-acetylmuramoyl-L-alanine => UDP-N-acetylmuramoyl-L-alanyl-D-glutamate. ATP + UDP-N-acetylmuramoyl-L-alanine + D-Glutamate <=> ADP + Orthophosphate + UDP-N-acetylmuramoyl-L-alanyl-D-glutamate (R02783, EC 6.3.2.9). Catalysed by UDP-N-acetylmuramoylalanine--D-glutamate ligase: murD (NCTC12856_01146).
UDP-N-acetylmuramoyl-L-alanyl-gamma-D-glutamyl-L-lysine + D-Alanyl-D-alanine => UDPMurNAc(oyl-L-Ala-D-gamma-Glu-L-Lys-D-Ala-D-Ala). ATP + UDP-N-acetylmuramoyl-L-alanyl-gamma-D-glutamyl-L-lysine + D-Alanyl-D-alanine <=> ADP + Orthophosphate + UDPMurNAc(oyl-L-Ala-D-gamma-Glu-L-Lys-D-Ala-D-Ala) (R04573, EC 6.3.2.10). Catalysed by Alr-MurF fusion protein: alr (NCTC12856_00084); UDP-N-acetylmuramoyl-tripeptide--D-alanyl-D-alanine ligase: murF (NCTC12856_01834).
UDPMurNAc(oyl-L-Ala-D-gamma-Glu-L-Lys-D-Ala-D-Ala) + di-trans,poly-cis-Undecaprenyl phosphate => MurAc(oyl-L-Ala-D-gamma-Glu-L-Lys-D-Ala-D-Ala)-diphospho-undecaprenol. UDPMurNAc(oyl-L-Ala-D-gamma-Glu-L-Lys-D-Ala-D-Ala) + di-trans,poly-cis-Undecaprenyl phosphate <=> UMP + MurAc(oyl-L-Ala-D-gamma-Glu-L-Lys-D-Ala-D-Ala)-diphospho-undecaprenol (R05629, EC 2.7.8.13). Catalysed by phospho-N-acetylmuramoyl-pentapeptide-transferase: mraY_1 (NCTC12856_01147).
MurAc(oyl-L-Ala-D-gamma-Glu-L-Lys-D-Ala-D-Ala)-diphospho-undecaprenol => Undecaprenyl-diphospho-N-acetylmuramoyl-(N-acetylglucosamine)-L-alanyl-gamma-D-glutamyl-L-lysyl-D-alanyl-D-alanine. MurAc(oyl-L-Ala-D-gamma-Glu-L-Lys-D-Ala-D-Ala)-diphospho-undecaprenol + UDP-N-acetyl-alpha-D-glucosamine <=> Undecaprenyl-diphospho-N-acetylmuramoyl-(N-acetylglucosamine)-L-alanyl-gamma-D-glutamyl-L-lysyl-D-alanyl-D-alanine + UDP (R05662, EC 2.4.1.227). Catalysed by UDP-N-acetylglucosamine--N-acetylmuramyl-(pentapeptide) pyrophosphoryl-undecaprenol N-acetylglucosamine transferase: murG (NCTC12856_00295).
UDP-N-acetylmuramoyl-L-alanyl-D-glutamate => UDP-N-acetylmuramoyl-L-alanyl-gamma-D-glutamyl-meso-2,6-diaminopimelate. ATP + UDP-N-acetylmuramoyl-L-alanyl-D-glutamate + meso-2,6-Diaminoheptanedioate <=> ADP + Orthophosphate + UDP-N-acetylmuramoyl-L-alanyl-gamma-D-glutamyl-meso-2,6-diaminopimelate (R02788, EC 6.3.2.13). Catalysed by UDP-N-acetylmuramoyl-L-alanyl-D-glutamate--2,6-diaminopimelate ligase: murE (NCTC12856_01149).
UDP-N-acetylmuramoyl-L-alanyl-gamma-D-glutamyl-meso-2,6-diaminopimelate + D-Alanyl-D-alanine => UDP-N-acetylmuramoyl-L-alanyl-D-glutamyl-6-carboxy-L-lysyl-D-alanyl-D-alanine. ATP + UDP-N-acetylmuramoyl-L-alanyl-gamma-D-glutamyl-meso-2,6-diaminopimelate + D-Alanyl-D-alanine <=> ADP + Orthophosphate + UDP-N-acetylmuramoyl-L-alanyl-D-glutamyl-6-carboxy-L-lysyl-D-alanyl-D-alanine (R04617, EC 6.3.2.10). Catalysed by Alr-MurF fusion protein: alr; UDP-N-acetylmuramoyl-tripeptide--D-alanyl-D-alanine ligase: murF.
UDP-N-acetylmuramoyl-L-alanyl-D-glutamyl-6-carboxy-L-lysyl-D-alanyl-D-alanine + di-trans,poly-cis-Undecaprenyl phosphate => Undecaprenyl-diphospho-N-acetylmuramoyl-L-alanyl-D-glutamyl-meso-2,6-diaminopimeloyl-D-alanyl-D-alanine. UDP-N-acetylmuramoyl-L-alanyl-D-glutamyl-6-carboxy-L-lysyl-D-alanyl-D-alanine + di-trans,poly-cis-Undecaprenyl phosphate <=> UMP + Undecaprenyl-diphospho-N-acetylmuramoyl-L-alanyl-D-glutamyl-meso-2,6-diaminopimeloyl-D-alanyl-D-alanine (R05630, EC 2.7.8.13). Catalysed by phospho-N-acetylmuramoyl-pentapeptide-transferase: mraY_1.
Undecaprenyl-diphospho-N-acetylmuramoyl-L-alanyl-D-glutamyl-meso-2,6-diaminopimeloyl-D-alanyl-D-alanine => Undecaprenyl-diphospho-N-acetylmuramoyl-(N-acetylglucosamine)-L-alanyl-D-glutamyl-meso-2,6-diaminopimeloyl-D-alanyl-D-alanine. Undecaprenyl-diphospho-N-acetylmuramoyl-L-alanyl-D-glutamyl-meso-2,6-diaminopimeloyl-D-alanyl-D-alanine + UDP-N-acetyl-alpha-D-glucosamine <=> Undecaprenyl-diphospho-N-acetylmuramoyl-(N-acetylglucosamine)-L-alanyl-D-glutamyl-meso-2,6-diaminopimeloyl-D-alanyl-D-alanine + UDP (R05032, EC 2.4.1.227). Catalysed by UDP-N-acetylglucosamine--N-acetylmuramyl-(pentapeptide) pyrophosphoryl-undecaprenol N-acetylglucosamine transferase: murG.
UDP-N-acetyl-3-(1-carboxyvinyl)-D-glucosamine => UDP-N-acetylmuramate. UDP-N-acetylmuramate + NADP+ <=> UDP-N-acetyl-3-(1-carboxyvinyl)-D-glucosamine + NADPH + H+ (R03192, EC 1.3.1.98). Catalysed by UDP-N-acetylmuramate dehydrogenase: murB.
D-Alanine <=> D-Alanyl-D-alanine. ATP + 2 D-Alanine <=> ADP + Orthophosphate + D-Alanyl-D-alanine (R01150, EC 6.3.2.4). Catalysed by D-alanine-D-alanine ligase: ddl (NCTC12856_01213).
trans,trans-Farnesyl diphosphate => di-trans,poly-cis-Undecaprenyl diphosphate. trans,trans-Farnesyl diphosphate + 8 Isopentenyl diphosphate <=> di-trans,poly-cis-Undecaprenyl diphosphate + 8 Diphosphate (R06447, EC 2.5.1.31). Catalysed by undecaprenyl diphosphate synthase: uppS (NCTC12856_01303).
di-trans,poly-cis-Undecaprenyl diphosphate => di-trans,poly-cis-Undecaprenyl phosphate. di-trans,poly-cis-Undecaprenyl diphosphate + H2O <=> di-trans,poly-cis-Undecaprenyl phosphate + Orthophosphate (R05627, EC 3.6.1.27). Catalysed by undecaprenyl-diphosphatase: uppP (NCTC12856_00019).

## Other genes on the map
mrcA (NCTC12856_00399): Penicillin-binding protein 1A [K05366; EC 2.4.99.28, 3.4.16.4]
ftsW (NCTC12856_00294): Cell division protein FtsW [K03588; EC 2.4.99.28]
mrdB (NCTC12856_00616): Rod shape-determining protein RodA [K05837; EC 2.4.99.28]
pbpA (NCTC12856_00615): Penicillin-binding protein A [K05515; EC 3.4.16.4]
penA (NCTC12856_01150): Penicillin-binding protein 2 [K03587; EC 3.4.16.4]
dac (NCTC12856_00863): D-alanyl-D-alanine carboxypeptidase precursor [K07259; EC 3.4.16.4, 3.4.21.-]

The pathway described above: Peptidoglycan biosynthesis - Porphyromonas cangingivalis
KEGG pathway pcag00550
Class: Metabolism > Glycan biosynthesis and metabolism

Peptidoglycan is a macromolecule made of long aminosugar strands cross-linked by short peptides. It forms the cell wall in bacteria surrounding the cytoplasmic membrane. The glycan strands are typically comprised of repeating N-acetylglucosamine (GlcNAc) and N-acetylmuramic acid (MurNAc) disaccharides. Each MurNAc is linked to a peptide of three to five amino acid residues. Disaccharide subunits are first assembled on the cytoplasmic side of the bacterial membrane on a polyisoprenoid anchor (lipid I and II). Polymerization of disaccharide subunits by transglycosylases and cross-linking of glycan strands by transpeptidases occur on the other side of the membrane. Bacterial cell wall biosynthesis inhibitors form a major class of antibiotics.
